Carbohydrate-active enzymes of one genome, by CAZy family (locus or protein name [GenBank protein]).
Glycoside Hydrolases (GH) in 8 proteins; GlycosylTransferases (GT) in 28 proteins; Carbohydrate Esterases (CE) in 2 proteins; Auxiliary Activitys (AA) in 2 proteins; Carbohydrate-Binding Modules (CBM) in 3 proteins

GH3
  FNO191_0922 [QEN36355.1]
GH23
  FNO191_0483 (Slt2) [QEN35989.1]
GH73
  FNO191_1323 [QEN36660.1]
GH77
  FNO191_0510 [QEN36007.1]
GH102
  FNO191_1342 (MltA) [QEN36677.1]
GHnc
  FNO191_1022 [QEN36424.1]
GT2
  FNO191_1477 [QEN36788.1]
  FNO191_0287 [QEN35832.1]
  FNO191_1481 [QEN36792.1]
  FNO191_1491 [QEN36802.1]
  FNO191_1461 (GtrB) [QEN36775.1]
  FNO191_1502 [QEN36813.1]
  FNO191_1254 (WbyL) [QEN36603.1]
  FNO191_1484 [QEN36795.1]
  FNO191_1660 [QEN36941.1]
  FNO191_0546 (fragment) [QEN36033.1]
  FNO191_1492 [QEN36803.1]
  FNO191_1487 [QEN36798.1]
  FNO191_1480 [QEN36791.1]
GT4
  FNO191_1268 [QEN36615.1]
  FNO191_1252 (fragment) [QEN36601.1]
  FNO191_1313 (LpcC) [QEN36652.1]
  FNO191_1478 [QEN36789.1]
  FNO191_1479 [QEN36790.1]
  FNO191_1251 (fragment) [QEN36600.1]
GT5
  FNO191_0508 (GlgA) [QEN36005.1]
GT19
  FNO191_1576 (LpxB) [QEN36876.1]
GT28
  FNO191_1238 (MurG) [QEN36587.1]
GT30
  FNO191_1564 [QEN36865.1]
GT32
  FNO191_0110 [QEN35674.1]
GT35
  FNO191_0509 [QEN36006.1]
GT119
  FNO191_0544 (FtsW) [QEN36032.1]
GTnc
  FNO191_1261 [QEN36609.1]
  FNO191_1315 [QEN36654.1]
CE9
  FNO191_1156 [QEN36526.1]
CE11
  FNO191_0142 (LpxC) [QEN35702.1]
AA10
  FNO191_1584 (fragment) [QEN36884.1]
AA10+CBM73
  FNO191_1585 (fragment) [QEN36885.1]
CBM48+GH13
  FNO191_0505 (GlgB) [QEN36002.1]
  FNO191_0504 [QEN36001.1]

The entry described above is Francisella orientalis FNO191.